DTTP biosynthesis in Dichomitus squalens

Class: Pyrimidine metabolism. Proteins placed by automatic annotation (unreviewed entries).

Member: thymidylate synthase (EC 2.1.1.45). Genes: BD310DRAFT_881460 (A0A4Q9PRY9)
  dUMP + (6R)-5,10-methylene-5,6,7,8-tetrahydrofolate = 7,8-dihydrofolate + dTMP [RHEA:12104]
